# RNA processing > RNA modification > tRNA methylation > TRM6-TRM61 tRNA adenosine-methyltransferase complex

Organism: Olea europaea
Source: MapMan bin assignment (PLAZA 5.0)

RNA processing > RNA modification > tRNA methylation > TRM6-TRM61 tRNA adenosine-methyltransferase complex > component TRM61 (1):
Oeu057051.1

RNA processing > RNA modification > tRNA methylation > TRM6-TRM61 tRNA adenosine-methyltransferase complex > component TRM6 (2):
Oeu020873.1, Oeu054699.1

Identifier: 16.5.7.1
Parent bin: RNA processing > RNA modification > tRNA methylation
Child terms with annotated genes: RNA processing > RNA modification > tRNA methylation > TRM6-TRM61 tRNA adenosine-methyltransferase complex > component TRM61 (1); RNA processing > RNA modification > tRNA methylation > TRM6-TRM61 tRNA adenosine-methyltransferase complex > component TRM6 (2)
